Organism: Conservatibacter flavescens. Proteins placed by automatic annotation (unreviewed entries).

Sub-pathway: L-threonine from L-aspartate
Step 1 of 5: aspartate kinase (EC 2.7.2.4). Genes: CVP05_10950 (A0A2M8S050)
  L-aspartate + ATP = 4-phospho-L-aspartate + ADP [RHEA:23776]
Step 1 of 5: aspartate kinase (EC 2.7.2.4); homoserine dehydrogenase (EC 1.1.1.3). Genes: CVP05_10015 (A0A2M8S0G3), metL (CVP05_02110, A0A2M8S4C5)
  L-aspartate + ATP = 4-phospho-L-aspartate + ADP [RHEA:23776]
  L-homoserine + NAD(+) = L-aspartate 4-semialdehyde + NADH + H(+) [RHEA:15757]
  L-homoserine + NADP(+) = L-aspartate 4-semialdehyde + NADPH + H(+) [RHEA:15761]
Step 2 of 5: aspartate-semialdehyde dehydrogenase (EC 1.2.1.11). Genes: asd (CVP05_02140, A0A2M8S4H8)
  L-aspartate 4-semialdehyde + phosphate + NADP(+) = 4-phospho-L-aspartate + NADPH + H(+) [RHEA:24284]
Step 4 of 5: homoserine kinase (EC 2.7.1.39). Genes: thrB (CVP05_10010, A0A2M8S0D3)
  L-homoserine + ATP = O-phospho-L-homoserine + ADP + H(+) [RHEA:13985]
Step 5 of 5: threonine synthase (EC 4.2.3.1). Genes: CVP05_10005 (A0A2M8S0C5)
  O-phospho-L-homoserine + H2O = L-threonine + phosphate [RHEA:10840]

Pathway: L-threonine biosynthesis (amino-acid biosynthesis) in Conservatibacter flavescens.
